# Sphingolipid metabolism - Mycobacteroides immunogenum
KEGG pathway miz00600
Organism: Mycobacteroides immunogenum (Prokaryotes > Bacteria > Actinomycetota > Mycobacteroides)
The steps and any description are KEGG's general ones. This genome's genes are matched to them by orthology.
Class: Metabolism > Lipid metabolism

Reactions
* Digalactosylceramide => Galactosylceramide. Digalactosylceramide + H2O <=> Galactosylceramide + D-Galactose (R04019, EC 3.2.1.22). Catalysed by alpha-galactosidase: BAB75_24635.
* alpha-D-Galactosyl-(1->4)-beta-D-galactosyl-(1->4)-beta-D-glucosyl-(1<->1)-ceramide => Lactosylceramide. alpha-D-Galactosyl-(1->4)-beta-D-galactosyl-(1->4)-beta-D-glucosyl-(1<->1)-ceramide + H2O <=> D-Galactose + Lactosylceramide (R03618, EC 3.2.1.22). Catalysed by alpha-galactosidase: BAB75_24635.
